One subsystem of Path2Models BMID000000141993, a genome-scale metabolic model of Rhodococcus opacus (strain B4): 21 reactions and 62 genes.
The model assigns no subsystems; reactions are grouped by the KEGG pathway of their KEGG reaction, so a group may be only a fragment of its pathway. Arrows are two-way because the pipeline did not curate directions.

1. 4-imidazolone-5-propanoate:oxygen oxidoreductase, EC 1.14.13.-, 1.17.3.2
   H2O + dioxygen + 4-Imidazolone-5-propanoate <-> hydrogen peroxide + hydantoin-5-propionate  (intracellular)
   Genes: ROP_49760

2. 4-imidazolone-5-propanoate amidohydrolase, EC 3.5.2.7
   H(+) + H2O + 4-Imidazolone-5-propanoate <-> H(+) + N-formimidoyl-L-glutamate(1-)  (intracellular)
   Genes: ROP_47380 or MetaCyc_GH0Q_4776_MONOMER

3. N-Formimino-L-glutamate formiminohydrolase, EC 3.5.3.8
   H2O + N-formimidoyl-L-glutamate(1-) <-> formamide + L-glutamate  (intracellular)
   Genes: ROP_47370 or MetaCyc_GH0Q_4775_MONOMER

4. 5-Amino-2-oxopentanoate:2-oxoglutarate aminotransferase, EC 2.6.1.9
   3-(imidazol-4-yl)-2-oxopropyl phosphate(2-) + L-glutamate <-> L-histidinol phosphate(1-) + 2-oxoglutarate  (intracellular)
   Genes: ROP_07560 or ROP_09090 or ROP_09760 or ROP_40030 or MetaCyc_GH0Q_761_MONOMER

5. R00270
   H(+) + H2O + 4-oxoglutaramate <-> H(+) + NH4(+) + 2-oxoglutarate  (intracellular)

6. L-histidine ammonia-lyase (urocanate-forming), EC 4.3.1.3
   NH4(+) + trans-urocanate <-> L-histidine zwitterion  (intracellular)
   Genes: ROP_18710 or ROP_23130 or MetaCyc_GH0Q_1895_MONOMER or MetaCyc_GH0Q_2339_MONOMER

7. L-histidinal:NAD+ oxidoreductase, EC 1.1.1.23
   H2O + L-histidinal + NAD(+) <-> 2 H(+) + NADH(2-) + L-histidine zwitterion  (intracellular)
   Genes: ROP_07570 or MetaCyc_GH0Q_762_MONOMER or MetaCyc_GH0Q_4509_MONOMER

8. S-adenosyl-L-methionine:L-histidine N-methyltransferase, EC 2.1.1.-
   H(+) + S-adenosyl-L-homocysteine + N(pros)-methyl-L-histidine <-> L-histidine zwitterion + S-adenosyl-L-methionine  (intracellular)
   Genes: ROP_50480 or ROP_68220

9. Imidazole acetaldehyde:NAD+ oxidoreductase, EC 1.2.1.3
   2 H(+) + NADH(2-) + imidazole-4-acetate <-> imidazole-4-acetaldehyde + H2O + NAD(+)  (intracellular)
   Genes: ROP_25250 or ROP_26940 or ROP_27600 or ROP_28700 or ROP_30750 or ROP_42800 or ROP_47610 or ROP_61390 or ROP_63370 or ROP_71390 or MetaCyc_GH0Q_2250_MONOMER or MetaCyc_GH0Q_2362_MONOMER or MetaCyc_GH0Q_2581_MONOMER or MetaCyc_GH0Q_2835_MONOMER or MetaCyc_GH0Q_3101_MONOMER or MetaCyc_GH0Q_3137_MONOMER or MetaCyc_GH0Q_6185_MONOMER or MetaCyc_GH0Q_7231_MONOMER or MetaCyc_GH0Q_7250_MONOMER or MetaCyc_GH0Q_7711_MONOMER

10. L-Histidinol:NAD+ oxidoreductase, EC 1.1.1.23
   H(+) + NADH(2-) + L-histidinal <-> L-histidinol(1+) + NAD(+)  (intracellular)
   Genes: ROP_07570 or MetaCyc_GH0Q_762_MONOMER or MetaCyc_GH0Q_4509_MONOMER

11. L-Histidinol-phosphate phosphohydrolase, EC 3.1.3.15
   L-histidinol(1+) + phosphate <-> L-histidinol phosphate(1-) + H2O  (intracellular)
   Genes: ROP_64590 or MetaCyc_GH0Q_6506_MONOMER

12. N-Methylhistamine:oxygen oxidoreductase (deaminating) (copper-containing), EC 1.4.3.4
   H2O + N(tele)-methylhistaminium + dioxygen <-> NH4(+) + hydrogen peroxide + 1-methylimidazole-4-acetaldehyde  (intracellular)
   Genes: ROP_04530 or ROP_14410 or ROP_16910 or ROP_28640 or ROP_57750

13. R04558, EC 2.4.2.-, 4.1.3.-
   H(+) + D-erythro-1-(imidazol-4-yl)glycerol 3-phosphate(2-) + 5-amino-1-(5-phospho-D-ribosyl)imidazole-4-carboxamide(2-) + L-glutamate <-> 5-[(5-phospho-1-deoxy-D-ribulos-1-ylimino)methylamino]-1-(5-phospho-D-ribosyl)imidazole-4-carboxamide + L-glutamine zwitterion  (intracellular)
   Genes: ROP_07480 or ROP_07520 or MetaCyc_GH0Q_753_MONOMER or MetaCyc_GH0Q_757_MONOMER

14. N-(5'-Phospho-D-ribosylformimino)-5-amino-1- (5''-phospho-D-ribosyl)-4-imidazolecarboxamide ketol-isomerase, EC 5.3.1.16
   1-(5-phospho-D-ribosyl)-5-[(5-phospho-D-ribosylamino)methylideneamino]imidazole-4-carboxamide(4-) <-> 5-[(5-phospho-1-deoxy-D-ribulos-1-ylimino)methylamino]-1-(5-phospho-D-ribosyl)imidazole-4-carboxamide  (intracellular)
   Genes: ROP_07500 or MetaCyc_GH0Q_755_MONOMER

15. 5-Formiminotetrahydrofolate:L-glutamate N-formiminotransferase, EC 2.1.2.5, 4.3.1.4
   L-glutamate + 5-formimidoyltetrahydrofolate(2-) <-> N-formimidoyl-L-glutamate(1-) + (6S)-5,6,7,8-tetrahydrofolate  (intracellular)
   Genes: ROP_47370

16. 4,5-Dihydro-4-oxo-5-imidazolepropanoate hydro-lyase, EC 4.2.1.49
   H(+) + 4-Imidazolone-5-propanoate <-> H(+) + H2O + trans-urocanate  (intracellular)
   Genes: ROP_47390 or MetaCyc_GH0Q_4777_MONOMER

17. 1-(5-phospho-D-ribosyl)-ATP:diphosphate phospho-alpha-D-ribosyl-transferase, EC 2.4.2.17
   ATP + 5-phosphoribosyl diphosphate <-> diphosphate(3-) + 1-(5-phospho-D-ribosyl)-ATP  (intracellular)
   Genes: ROP_05920 or MetaCyc_GH0Q_591_MONOMER

18. Phosphoribosyl-ATP pyrophosphohydrolase, EC 3.6.1.31
   H(+) + diphosphate(3-) + 1-(5-phosphoribosyl)-5'-AMP <-> 1-(5-phospho-D-ribosyl)-ATP + H2O  (intracellular)
   Genes: ROP_05930 or MetaCyc_GH0Q_592_MONOMER

19. D-erythro-1-(Imidazol-4-yl)glycerol 3-phosphate hydro-lyase, EC 4.2.1.19
   3-(imidazol-4-yl)-2-oxopropyl phosphate(2-) + H2O <-> D-erythro-1-(imidazol-4-yl)glycerol 3-phosphate(2-)  (intracellular)
   Genes: ROP_07550 or MetaCyc_GH0Q_760_MONOMER

20. 1-(5-phospho-D-ribosyl)-AMP 1,6-hydrolase, EC 3.5.4.19
   1-(5-phospho-D-ribosyl)-5-[(5-phospho-D-ribosylamino)methylideneamino]imidazole-4-carboxamide(4-) <-> 1-(5-phosphoribosyl)-5'-AMP + H2O  (intracellular)
   Genes: ROP_07470 or MetaCyc_GH0Q_752_MONOMER

21. R04282
   H(+) + H2O + 4-Imidazolone-5-propanoate <-> H(+) + formyl-isoglutamine  (intracellular)

Genes: ROP_49760, ROP_47370, MetaCyc_GH0Q_4775_MONOMER, ROP_47380, MetaCyc_GH0Q_4776_MONOMER, ROP_47390, MetaCyc_GH0Q_4777_MONOMER, ROP_18710, ROP_23130, MetaCyc_GH0Q_1895_MONOMER, MetaCyc_GH0Q_2339_MONOMER, ROP_25250, ROP_26940, ROP_27600, ROP_28700, ROP_30750, ROP_42800, ROP_47610, ROP_61390, ROP_63370, ROP_71390, MetaCyc_GH0Q_2250_MONOMER, MetaCyc_GH0Q_2362_MONOMER, MetaCyc_GH0Q_2581_MONOMER, MetaCyc_GH0Q_2835_MONOMER, MetaCyc_GH0Q_3101_MONOMER, MetaCyc_GH0Q_3137_MONOMER, MetaCyc_GH0Q_6185_MONOMER, MetaCyc_GH0Q_7231_MONOMER, MetaCyc_GH0Q_7250_MONOMER, MetaCyc_GH0Q_7711_MONOMER, ROP_04530, ROP_14410, ROP_16910, ROP_28640, ROP_57750, ROP_05920, MetaCyc_GH0Q_591_MONOMER, ROP_07570, MetaCyc_GH0Q_762_MONOMER, MetaCyc_GH0Q_4509_MONOMER, ROP_64590, MetaCyc_GH0Q_6506_MONOMER, ROP_07560, ROP_09090, ROP_09760, ROP_40030, MetaCyc_GH0Q_761_MONOMER, ROP_07550, MetaCyc_GH0Q_760_MONOMER, ROP_07500, MetaCyc_GH0Q_755_MONOMER, ROP_07470, MetaCyc_GH0Q_752_MONOMER, ROP_05930, MetaCyc_GH0Q_592_MONOMER, ROP_07480, ROP_07520, MetaCyc_GH0Q_753_MONOMER, MetaCyc_GH0Q_757_MONOMER, ROP_50480, ROP_68220

Subsystem: Histidine metabolism